# External stimuli response > symbiont > lipid biosynthesis > glycerol-3-phosphate acyl transferase (RAM2)

Organism: Zea mays
Source: MapMan bin assignment (MapMan store resource 537)

Genes assigned to this bin (2):
- LOC100272827 (uncharacterized LOC100272827)
- LOC103643973 (glycerol-3-phosphate acyltransferase RAM2)

Identifier: 26.10.3.2
Parent bin: External stimuli response > symbiont > lipid biosynthesis
